# Thiamine metabolism - Chryseobacterium indoltheticum
KEGG pathway cil00730
Organism: Chryseobacterium indoltheticum (Prokaryotes > Bacteria > Bacteroidota > Chryseobacterium)
The steps and any description are KEGG's general ones. This genome's genes are matched to them by orthology.
Class: Metabolism > Metabolism of cofactors and vitamins

Thiamine salvage pathway, HMP/HET => TMP (module M00899, complete in this genome):
(1) 5-(2-Hydroxyethyl)-4-methylthiazole => 4-Methyl-5-(2-phosphooxyethyl)thiazole. ATP + 5-(2-Hydroxyethyl)-4-methylthiazole <=> ADP + 4-Methyl-5-(2-phosphooxyethyl)thiazole (R04448, EC 2.7.1.50). Catalysed by hydroxyethylthiazole kinase: EG358_15660.
(2) New starting compound: 4-Amino-5-hydroxymethyl-2-methylpyrimidine => 4-Amino-2-methyl-5-(phosphooxymethyl)pyrimidine. ATP + 4-Amino-5-hydroxymethyl-2-methylpyrimidine <=> ADP + 4-Amino-2-methyl-5-(phosphooxymethyl)pyrimidine (R03471, EC 2.7.1.49). Catalysed by hydroxymethylpyrimidine/phosphomethylpyrimidine kinase: thiD (EG358_15670).
(3) 4-Amino-2-methyl-5-(phosphooxymethyl)pyrimidine => 4-Amino-5-hydroxymethyl-2-methylpyrimidine diphosphate. ATP + 4-Amino-2-methyl-5-(phosphooxymethyl)pyrimidine <=> ADP + 4-Amino-5-hydroxymethyl-2-methylpyrimidine diphosphate (R04509, EC 2.7.4.7). Catalysed by hydroxymethylpyrimidine/phosphomethylpyrimidine kinase: thiD.
(4) 4-Amino-5-hydroxymethyl-2-methylpyrimidine diphosphate + 4-Methyl-5-(2-phosphooxyethyl)thiazole => Thiamin monophosphate. 4-Amino-5-hydroxymethyl-2-methylpyrimidine diphosphate + 4-Methyl-5-(2-phosphooxyethyl)thiazole <=> Diphosphate + Thiamin monophosphate (R03223, EC 2.5.1.3). Catalysed by thiamine-phosphate pyrophosphorylase: thiE (EG358_00395), EG358_00400, thiE (EG358_15665).

Thiamine biosynthesis, prokaryotes, AIR (+ DXP/tyrosine) => TMP/TPP (module M00127, partly present):
(1) Sulfur-carrier protein => Adenylyl-[sulfur-carrier protein]. Reaction R07459. No gene is listed for this step.
(2) Adenylyl-[sulfur-carrier protein] => Thiocarboxy-[sulfur-carrier protein]. Reaction R07461. No gene is listed for this step.
(3) New starting compound: L-Tyrosine => Iminoglycine. L-Tyrosine + S-Adenosyl-L-methionine + Reduced acceptor <=> Iminoglycine + 4-Cresol + 5'-Deoxyadenosine + L-Methionine + Acceptor (R10246, EC 4.1.99.19). Catalysed by 2-iminoacetate synthase: thiH (EG358_00385).
(4) 1-Deoxy-D-xylulose 5-phosphate + Iminoglycine + Thiocarboxy-[sulfur-carrier protein] => 2-[(2R,5Z)-2-Carboxy-4-methylthiazol-5(2H)-ylidene]ethyl phosphate. 1-Deoxy-D-xylulose 5-phosphate + Iminoglycine + Thiocarboxy-[sulfur-carrier protein] <=> 2-[(2R,5Z)-2-Carboxy-4-methylthiazol-5(2H)-ylidene]ethyl phosphate + Sulfur-carrier protein + 2 H2O (R10247, EC 2.8.1.10). Catalysed by thiazole synthase: EG358_00390.
(5) 2-[(2R,5Z)-2-Carboxy-4-methylthiazol-5(2H)-ylidene]ethyl phosphate => 2-(2-Carboxy-4-methylthiazol-5-yl)ethyl phosphate. Reaction R09977. No gene is listed for this step.
(6) New starting compound: Aminoimidazole ribotide => 4-Amino-2-methyl-5-(phosphooxymethyl)pyrimidine. Aminoimidazole ribotide + S-Adenosyl-L-methionine <=> 4-Amino-2-methyl-5-(phosphooxymethyl)pyrimidine + 5'-Deoxyadenosine + L-Methionine + Formate + CO (R03472, EC 4.1.99.17). Catalysed by phosphomethylpyrimidine synthase: thiC (EG358_00405).
(7) 4-Amino-2-methyl-5-(phosphooxymethyl)pyrimidine => 4-Amino-5-hydroxymethyl-2-methylpyrimidine diphosphate. Reaction R04509 (thiD), as in step 3 of module M00899.
(8) 4-Amino-5-hydroxymethyl-2-methylpyrimidine diphosphate + 2-(2-Carboxy-4-methylthiazol-5-yl)ethyl phosphate => Thiamin monophosphate. 4-Amino-5-hydroxymethyl-2-methylpyrimidine diphosphate + 2-(2-Carboxy-4-methylthiazol-5-yl)ethyl phosphate <=> Thiamin monophosphate + Diphosphate + CO2 (R10712, EC 2.5.1.3). Catalysed by thiamine-phosphate pyrophosphorylase: thiE, EG358_00400.
(9) Thiamin monophosphate => Thiamin diphosphate. ATP + Thiamin monophosphate <=> ADP + Thiamin diphosphate (R00617, EC 2.7.4.16). Catalysed by thiamine-monophosphate kinase: thiL (EG358_01880).

Further reactions:
Thiamin monophosphate => Thiamine. Thiamin monophosphate + H2O <=> Thiamine + Orthophosphate (R02135, EC 3.1.3.100). Catalysed by ribosome biogenesis GTPase / thiamine phosphate phosphatase: rsgA (EG358_12785).
Thiamine => Thiamin diphosphate. ATP + Thiamine <=> AMP + Thiamin diphosphate (R00619, EC 2.7.6.2). Catalysed by thiamine pyrophosphokinase: EG358_15980.
Thiamin diphosphate => Thiamin monophosphate. Thiamin diphosphate + H2O <=> Thiamin monophosphate + Orthophosphate (R00615, EC 3.6.1.-). Catalysed by ribosome biogenesis GTPase / thiamine phosphate phosphatase: rsgA.
Thiamin diphosphate => Thiamin triphosphate. Thiamin diphosphate + ADP <=> Thiamin triphosphate + AMP (R11319, EC 2.7.4.3). Catalysed by adenylate kinase: EG358_07865.
Thiamine => 4-Amino-5-hydroxymethyl-2-methylpyrimidine + 5-(2-Hydroxyethyl)-4-methylthiazole. Thiamine + H2O <=> 4-Amino-5-hydroxymethyl-2-methylpyrimidine + 5-(2-Hydroxyethyl)-4-methylthiazole + H+ (R02133, EC 3.5.99.2). Catalysed by thiaminase (transcriptional activator TenA): tenA (EG358_15675).
4-Amino-5-aminomethyl-2-methylpyrimidine => 4-Amino-5-hydroxymethyl-2-methylpyrimidine. 4-Amino-5-aminomethyl-2-methylpyrimidine + H2O <=> 4-Amino-5-hydroxymethyl-2-methylpyrimidine + Ammonia (R09993, EC 3.5.99.2). Catalysed by thiaminase (transcriptional activator TenA): tenA.
[Enzyme]-cysteine + L-Cysteine => [Enzyme]-S-sulfanylcysteine. [Enzyme]-cysteine + L-Cysteine <=> [Enzyme]-S-sulfanylcysteine + L-Alanine (R07460, EC 2.8.1.7). Catalysed by cysteine desulfurase: EG358_10960, EG358_16950.

Modules complete in this genome:
Thiamine salvage pathway, HMP/HET => TMP (M00899)
